Pyrimidine salvage in Lichenihabitans psoromatis PAMC 29148

Genome GCF_004323635.1 (Alphaproteobacteria); 7 of 11 orthologous groups present.

- Cdd, Cytidine deaminase (COG0295; EC 3.5.4.5): EY713_RS21420 (WP_131118996.1, 136 aa)
  (1) cytidine + H2O + H(+) = uridine + NH4(+). (2) 2'-deoxycytidine + H2O + H(+) = 2'-deoxyuridine + NH4(+)
- SsnA, Cytosine deaminase (COG0402; EC 3.5.4.1): EY713_RS08990 (WP_131114496.1, 452 aa), EY713_RS19745 (WP_131118422.1, 450 aa), EY713_RS20805 (WP_131118797.1, 398 aa), EY713_RS20855 (WP_131118817.1, 509 aa), EY713_RS20890 (WP_131120036.1, 514 aa)
  cytosine + H2O + H(+) = uracil + NH4(+)
- Upp, Uracil phosphoribosyltransferase (COG0035; EC 2.4.2.9): EY713_RS21380 (WP_131118983.1, 213 aa)
  UMP + diphosphate = 5-phospho-alpha-D-ribose 1-diphosphate + uracil
- DeoA, Thymidine phosphorylase (COG0213; EC 2.4.2.4): EY713_RS21430 (WP_131119000.1, 437 aa)
  thymidine + phosphate = 2-deoxy-alpha-D-ribose 1-phosphate + thymine
- NrdA, Ribonucleotide reductase alpha subunit (COG0209; EC 1.17.4.1): EY713_RS16550 (WP_131116859.1, 1246 aa)
  a 2'-deoxyribonucleoside 5'-diphosphate + [thioredoxin]-disulfide + H2O = a ribonucleoside 5'-diphosphate + [thioredoxin]-dithiol
- Udp, Uridine phosphorylase (COG2820; EC 2.4.2.3): EY713_RS02570 (WP_131113427.1, 285 aa)
  uridine + phosphate = alpha-D-ribose 1-phosphate + uracil
- URH1, Pyrimidine-specific ribonucleoside hydrolase (COG1957; EC 3.2.2.8): EY713_RS19210 (WP_131118207.1, 313 aa)
  a pyrimidine ribonucleoside + H2O = a pyrimidine nucleobase + D-ribose
Not found in this genome: PyrR (COG2065), Udk (COG0572), NrdB (COG0208), Tdk (COG1435)
